AGORA2 Anaerofustis stercorihominis DSM 17244: Arginine and proline metabolism
Organism: Anaerofustis stercorihominis DSM 17244
11 reactions and 13 genes.

1. acetylglutamate kinase (ACGK), EC 2.7.2.8
   N-acetyl-L-glutamate(2-) + ATP => N-acetyl-L-gamma-glutamyl phosphate(3-) + ADP  (cytosol)
   Genes: 445971.6.538_19_1.peg

2. N-acetylornithine carbamoyltransferase (ACOCT), EC 2.1.3.9
   N(2)-acetyl-L-ornithine + Carbamoyl phosphate => N-Acetyl-L-citrulline + phosphate  (cytosol)
   Genes: 6666666.58838.peg.1332

3. acetylornithine transaminase (ACOTA), EC 2.6.1.11
   N(2)-acetyl-L-ornithine + 2-Oxoglutarate <=> 2-acetamido-5-oxopentanoate + L-glutamate  (cytosol)
   Genes: 445971.6.540_7.peg

4. glutamate 5-kinase (GLU5K), EC 2.7.2.11
   ATP + L-glutamate => ADP + L-Glutamate 5-phosphate  (cytosol)
   Genes: 445971.6.1144.peg

5. Arginine deiminase (ARGDA), EC 3.5.3.6
   L-arginine + H2O => L-citrulline + Ammonium  (cytosol)
   Genes: 6666666.58838.peg.1331

6. arginine decarboxylase (ARGDC), EC 4.1.1.19
   L-arginine + H+ => agmatinium(2+) + CO2  (cytosol)
   Genes: 6666666.58838.peg.1229

7. agmatinase (AGMT), EC 3.5.3.11
   agmatinium(2+) + H2O => Putrescine + Urea  (cytosol)
   Genes: 6666666.58838.peg.1714

8. L-Erythro-4-Hydroxyglutamate:2-Oxoglutarate Aminotransferase (EHGLAT), EC 2.6.1.1
   2-Oxoglutarate + erythro-4-hydroxy-L-glutamate(1-) => 4-hydroxy-2-oxoglutarate(2-) + L-glutamate  (cytosol)
   Genes: 6666666.58838.peg.1435 or 6666666.58838.peg.1191 or 6666666.58838.peg.354 or 6666666.58838.peg.1099

9. methylthioadenosine nucleosidase (MTAN), EC 3.2.2.16
   5-Methylthioadenosine + H2O => 5-Methylthio-D-ribose + Adenine  (cytosol)
   Genes: 6666666.58838.peg.943 and 6666666.58838.peg.943

10. L-ProlineNADP+ 5-oxidoreductase (P5CRyr), EC 1.5.1.2
   NADP+ + L-proline <=> 1-Pyrroline-5-carboxylate + 2 H+ + NADPH  (cytosol)
   Genes: 6666666.58838.peg.2198

11. L-ProlineNAD+ 5-Oxidoreductase (PRO1x), EC 1.5.1.2, 1.5.99.8
   NAD+ + L-proline => 1-Pyrroline-5-carboxylate + 2 H+ + NADH  (cytosol)
   Genes: 6666666.58838.peg.2198

Genes: 445971.6.538_19_1.peg, 6666666.58838.peg.1332, 445971.6.540_7.peg, 6666666.58838.peg.1714, 6666666.58838.peg.1331, 6666666.58838.peg.1229, 6666666.58838.peg.1435, 6666666.58838.peg.1191, 6666666.58838.peg.354, 6666666.58838.peg.1099, 445971.6.1144.peg, 6666666.58838.peg.943, 6666666.58838.peg.2198